Tryptophan metabolism - Aureibaculum algae
KEGG pathway fbe00380
Organism: Aureibaculum algae (Prokaryotes > Bacteria > Bacteroidota > Aureibaculum)
Derived from the reference map by orthology, which does not show that the pathway is active here.
Class: Metabolism > Amino acid metabolism

Tryptophan metabolism, tryptophan => kynurenine => 2-aminomuconate (module M00038, partly present):
1) L-Tryptophan => L-Formylkynurenine. L-Tryptophan + Oxygen <=> L-Formylkynurenine (R00678, EC 1.13.11.11). Catalysed by tryptophan 2,3-dioxygenase: FF125_21060.
2) L-Formylkynurenine => L-Kynurenine. Reaction R01959. No gene is listed for this step.
3) L-Kynurenine => 3-Hydroxy-L-kynurenine. L-Kynurenine + Oxygen + NADPH + H+ <=> 3-Hydroxy-L-kynurenine + NADP+ + H2O (R01960, EC 1.14.13.9). Catalysed by kynurenine 3-monooxygenase: FF125_14705.
4) 3-Hydroxy-L-kynurenine => 3-Hydroxyanthranilate. 3-Hydroxy-L-kynurenine + H2O <=> 3-Hydroxyanthranilate + L-Alanine (R02668, EC 3.7.1.3). Catalysed by kynureninase: kynU (FF125_14700).
5) 3-Hydroxyanthranilate => 2-Amino-3-carboxymuconate semialdehyde. 3-Hydroxyanthranilate + Oxygen <=> 2-Amino-3-carboxymuconate semialdehyde (R02665, EC 1.13.11.6). Catalysed by 3-hydroxyanthranilate 3,4-dioxygenase: FF125_14725.
6) 2-Amino-3-carboxymuconate semialdehyde => 2-Aminomuconate semialdehyde. 2-Amino-3-carboxymuconate semialdehyde <=> 2-Aminomuconate semialdehyde + CO2 (R04323, EC 4.1.1.45). Catalysed by aminocarboxymuconate-semialdehyde decarboxylase: FF125_14730.
7) 2-Aminomuconate semialdehyde => 2-Aminomuconate. 2-Aminomuconate semialdehyde + NAD+ + H2O <=> 2-Aminomuconate + H+ + NADH (R03889, EC 1.2.1.32). Catalysed by aminomuconate-semialdehyde/2-hydroxymuconate-6-semialdehyde dehydrogenase: FF125_14715.

Further reactions:
  5-Hydroxy-L-tryptophan => Serotonin. 5-Hydroxy-L-tryptophan <=> Serotonin + CO2 (R02701, EC 4.1.1.28). Catalysed by aromatic-L-amino-acid/L-tryptophan decarboxylase: FF125_05270, FF125_13515.
  L-Tryptophan => Tryptamine. L-Tryptophan <=> Tryptamine + CO2 (R00685, EC 4.1.1.105, 4.1.1.28). Catalysed by aromatic-L-amino-acid/L-tryptophan decarboxylase: FF125_05270, FF125_13515.
  3-Hydroxyanthranilate => Cinnavalininate. 2 3-Hydroxyanthranilate + 4 Oxygen <=> Cinnavalininate + 2 Superoxide + 2 Hydrogen peroxide + 2 H+ (R02670, EC 1.11.1.21). Catalysed by catalase-peroxidase: katG (FF125_12365).
  Indole-3-acetaldehyde => Indole-3-acetate. Indole-3-acetaldehyde + NAD+ + H2O <=> Indole-3-acetate + NADH + H+ (R02678, EC 1.2.1.3). Catalysed by aldehyde dehydrogenase (NAD+): FF125_13620.
  (Indol-3-yl)acetamide => Indole-3-acetate. (Indol-3-yl)acetamide + H2O <=> Indole-3-acetate + Ammonia (R03096, EC 3.5.1.4). Catalysed by amidase: FF125_16000.
  3-Indoleacetonitrile => Indole-3-acetate. 3-Indoleacetonitrile + 2 H2O <=> Indole-3-acetate + Ammonia (R03093, EC 3.5.5.1). Catalysed by nitrilase: FF125_21195.
  L-Formylkynurenine => Formylanthranilate. L-Formylkynurenine + H2O <=> Formylanthranilate + L-Alanine (R03936, EC 3.7.1.3). Catalysed by kynureninase: kynU.
  L-Kynurenine => Anthranilate. L-Kynurenine + H2O <=> Anthranilate + L-Alanine (R00987, EC 3.7.1.3). Catalysed by kynureninase: kynU.
  2-Oxoadipate => Glutaryl-CoA. 2-Oxoadipate + CoA + NAD+ <=> Glutaryl-CoA + CO2 + NADH + H+ (R01933, EC 1.2.1.-). Catalysed by dihydrolipoyl dehydrogenase: lpdA (FF125_06080), lpdA (FF125_17795); 2-oxoglutarate dehydrogenase E2 component (dihydrolipoamide succinyltransferase): odhB (FF125_04925), FF125_16605.
  Glutaryl-CoA => Crotonoyl-CoA. Glutaryl-CoA + Electron-transferring flavoprotein <=> Crotonoyl-CoA + Reduced electron-transferring flavoprotein + CO2 (R02488, EC 1.3.8.6). Catalysed by glutaryl-CoA dehydrogenase: FF125_00655.
  Acetoacetyl-CoA => Acetyl-CoA. 2 Acetyl-CoA <=> CoA + Acetoacetyl-CoA (R00238, EC 2.3.1.9). Catalysed by acetyl-CoA C-acetyltransferase: FF125_12310.
  2-Aminomuconate => gamma-Oxalocrotonate. 2-Aminomuconate + H2O <=> gamma-Oxalocrotonate + Ammonia (R03887, EC 3.5.99.5). Catalysed by 2-aminomuconate deaminase: FF125_14710.
  5-Hydroxykynurenine => 5-Hydroxykynurenamine. 5-Hydroxykynurenamine + CO2 <=> 5-Hydroxykynurenine (R04909, EC 4.1.1.28). Catalysed by aromatic-L-amino-acid/L-tryptophan decarboxylase: FF125_05270, FF125_13515.
  5-Hydroxyindoleacetaldehyde => 5-Hydroxyindoleacetate. 5-Hydroxyindoleacetaldehyde + NAD+ + H2O <=> 5-Hydroxyindoleacetate + H+ + NADH (R04903, EC 1.2.1.3). Catalysed by aldehyde dehydrogenase (NAD+): FF125_13620.
